# RNA polymerase - Thermococcus indicus
KEGG pathway tic03020
Organism: Thermococcus indicus (Prokaryotes > Archaea > Methanobacteriota > Thermococcus)
Derived from the reference map by orthology, which does not show that the pathway is active here.
Class: Genetic Information Processing > Transcription

## Genes
- FH039_04145: DNA-directed RNA polymerase subunit
- FH039_04140: DNA-directed RNA polymerase subunit A' [K03041; EC 2.7.7.6]
- rpoA2 (FH039_04135): DNA-directed RNA polymerase subunit A'' [K03042; EC 2.7.7.6]
- FH039_03055: DNA-directed RNA polymerase subunit
- [EC:2.7.7.6]
- FH039_04865: DNA-directed RNA polymerase subunit L [K03056; EC 2.7.7.6]
- FH039_02340: DNA-directed RNA polymerase [K03049; EC 2.7.7.6]
- FH039_04150: DNA-directed RNA polymerase subunit H [K03053; EC 2.7.7.6]
- FH039_03090: DNA-directed RNA polymerase subunit K [K03055; EC 2.7.7.6]
- FH039_03080: DNA-directed RNA polymerase subunit N [K03058; EC 2.7.7.6]
- FH039_05415: DNA-directed RNA polymerase subunit P [K03059; EC 2.7.7.6]
